TRNA-queuosine biosynthesis in Cyclobacterium marinum DSM 745

Class: tRNA modification. Proteins placed by automatic annotation (unreviewed entries).

Member: tRNA-guanosine(34) preQ1 transglycosylase (EC 2.4.2.29). Genes: tgt (Cycma_2371, G0J6R5)
  7-aminomethyl-7-carbaguanine + guanosine(34) in tRNA = 7-aminomethyl-7-carbaguanosine(34) in tRNA + guanine [RHEA:24104]
Member: S-adenosylmethionine:tRNA ribosyltransferase-isomerase (EC 2.4.99.17). Genes: queA (Cycma_0493, G0IWS8), queA (Cycma_4900, G0J7D1)
  7-aminomethyl-7-carbaguanosine(34) in tRNA + S-adenosyl-L-methionine = epoxyqueuosine(34) in tRNA + adenine + L-methionine + 2 H(+) [RHEA:32155]
